Tetrahydrofolate biosynthesis in Kocuria coralli

Class: Cofactor biosynthesis. Proteins placed by automatic annotation (unreviewed entries).

Sub-pathway: 2-amino-4-hydroxy-6-hydroxymethyl-7,8-dihydropteridine diphosphate from 7,8-dihydroneopterin triphosphate
Step 3 of 4: dihydroneopterin aldolase (EC 4.1.2.25). Genes: folB (FCK90_08385, A0A5J5KX07)
  7,8-dihydroneopterin = 6-hydroxymethyl-7,8-dihydropterin + glycolaldehyde [RHEA:10540]
Step 4 of 4: 2-amino-4-hydroxy-6-hydroxymethyldihydropteridine diphosphokinase (EC 2.7.6.3). Genes: folK (FCK90_08390, A0A5J5KXV5)
  6-hydroxymethyl-7,8-dihydropterin + ATP = (7,8-dihydropterin-6-yl)methyl diphosphate + AMP + H(+) [RHEA:11412]

Sub-pathway: 7,8-dihydrofolate from 2-amino-4-hydroxy-6-hydroxymethyl-7,8-dihydropteridine diphosphate and 4-aminobenzoate
Step 1 of 2: dihydropteroate synthase (EC 2.5.1.15). Genes: folP (FCK90_08380, A0A5J5KWT6)
  (7,8-dihydropterin-6-yl)methyl diphosphate + 4-aminobenzoate = 7,8-dihydropteroate + diphosphate [RHEA:19949]

Not placed at a step:
Other members. Genes: FCK90_02150 (A0A5J5L0S9), folP (FCK90_00665, A0A5J5L1G8)
